# Edaradd
Organism: Mus musculus (translated from human by orthology)
Evidence: text mining, prediction, high-throughput screens or automatic expansion of pathway diagrams; not curated as such by hand
Identifier: Q5D0F1

Text-mined or predicted regulation:
Transcription factors without a cited paper, each regulates transcription of Edaradd: Cebpa, Ctcf, E2f4, Egr1, Fos, Gata3, Hnf4a, Stat1, Tal1, Tfap2c [PAZAR, DoRothEA confidence D]; Cebpg, E2f5, Hinfp, Nfe2l1, Nr2f2, Pbx2, Pknox1, Setdb1, Sox6, Zeb2, Zfp217, Zfp644, Znf24 [ReMap, DoRothEA confidence D]; E2f1 [RegNetwork, TRED, DoRothEA confidence D]; Foxa1 [ARACNe-GTEx, PAZAR, DoRothEA confidence D]